A KEGG organism pathway
Organism: Vulpes vulpes (red fox) (Eukaryotes > Animals > Mammals > Carnivora)
The steps and any description are KEGG's general ones. This genome's genes are matched to them by orthology.

## Interactions and regulation (reference wiring, genes placed by orthology)
* MYC induces expression of CCND2.
* ITGAL/ITGB2 binds ICAM1.
* ICAM1 activates HRAS/KRAS/NRAS.
* HRAS/KRAS/NRAS activates MAP2K2.
* MAP2K2 activates MAPK1/MAPK3.
* ICAM1 binds ITGAL/ITGB2.
* CALR indirectly activates Calcium cation.
* Calcium cation activates PPP3CA group (PPP3CA, PPP3CB, PPP3CC, PPP3R2, PPP3R1).
* PPP3CA group activates NFATC1 group (NFATC1, NFATC2, NFATC3, NFATC4) by dephosphorylation.
* NFATC1 group induces expression of IL2.
* CANX indirectly activates Calcium cation.
* IL2RB/IL2RG activates JAK1/JAK3.
* JAK1/JAK3 activates STAT5B/112910775 [STAT5A] by phosphorylation.
* STAT5B/112910775 [STAT5A] induces expression of IL2.
* B2M binds 112912180 [MHC1] group (112912180 [MHC1], 112913580 [MHC1], 112913584 [MHC1], 112913586 [MHC1], 112913727 [MHC1]).
* FDPS indirectly activates HRAS/KRAS/NRAS.
* CDKN2B inhibits the complex of CDK4 + CCND1/CCND2/CCND3.
* The complex of CDK4 + CCND1/CCND2/CCND3 phosphorylates RB1.
* RB1 dissociates from E2F1/E2F2/E2F3.
* MAD1L1 activates the complex of BUB1B + 112911081 [MAD2] + BUB3.
* 112911081 [MAD2] inhibits CDC20.
* BUB1B inhibits JUN.
* JUN induces expression of MMP7.
* ANAPC1 group (ANAPC1, ANAPC2, CDC27, ANAPC4, ANAPC5, CDC16, ANAPC7, CDC23, ANAPC10, ANAPC11, CDC26, ANAPC13, ANAPC15, ANAPC16) inhibits PTTG1 and CCNB2 by ubiquitination.
* PTTG1 inhibits ESPL1.
* ATM/ATR activates CHEK1/CHEK2 by phosphorylation.
* CHEK1/CHEK2 activates TP53 by phosphorylation.
* TP53 induces expression of CDKN1A.
* CDKN1A inhibits the complex of CCNA1 group (CCNA1, CCNA2, CCNE1, CCNE2) + CDK2.
* The complex of CCNA1 group + CDK2 phosphorylates RB1.
* CDKN2A inhibits the complex of CDK4 + CCND1/CCND2/CCND3.
* TNF activates TNFRSF1A.
* TNFRSF1A indirectly activates MAP3K1 and MAP3K3.
* MAP3K3 activates the complex of IKBKB + IKBKG + CHUK by phosphorylation.
* The complex of IKBKB + IKBKG + CHUK phosphorylates NFKBIA.
* NFKBIA dissociates from NFKB1/RELA.
* NFKB1/RELA induces expression of IL2, IL2RA, IL15, IL15RA, IL6, CSF2, LTA, BCL2L1 and XIAP.
* MAP3K1 activates MAP2K4 by phosphorylation.
* MAP2K4 activates MAPK9/MAPK8/MAPK10 by phosphorylation.
* MAPK9/MAPK8/MAPK10 activates JUN by phosphorylation.
* IL1R1/IL1R2 indirectly activates MAP3K3.
* PIK3R2 group (PIK3R2, PIK3R3, PIK3R1, PIK3CD, PIK3CA, PIK3CB) activates Phosphatidylinositol-3,4,5-trisphosphate.
* Phosphatidylinositol-3,4,5-trisphosphate activates AKT3/AKT2/AKT1.
* AKT3/AKT2/AKT1 indirectly activates JUN and the complex of IKBKB + IKBKG + CHUK.
* DLG1 activates PTEN.
* PTEN inhibits Phosphatidylinositol-3,4,5-trisphosphate.
* CD3D/CD3E/CD3G indirectly activates MAP3K3.
* LTBR indirectly activates MAP3K14.
* MAP3K14 activates CHUK by phosphorylation.
* CHUK activates RELB/NFKB2.
* RELB/NFKB2 induces expression of IL2, IL2RA, IL15, IL15RA, IL6, CSF2, LTA, BCL2L1 and XIAP.
* CD40 indirectly activates MAP3K14.
* TNFRSF13C indirectly activates MAP3K14.
* IKBKG activates CHUK.
* TGFB1/TGFB2/TGFB3 activates TGFBR1/TGFBR2.
* TGFBR1/TGFBR2 activates SMAD2/SMAD3 by phosphorylation.
* ADCY1 group (ADCY1, ADCY2, ADCY3, ADCY4, ADCY5, ADCY6, ADCY7, ADCY8, ADCY9) activates 3',5'-Cyclic AMP.
* 3',5'-Cyclic AMP activates PRKACA/PRKACB.
* PRKACA/PRKACB activates CREB1 group (CREB1, CREB3L2, CREB3L4, CREB3L1, CREB3, CREB3L3, ATF2, ATF4, CREB5, ATF6B) by phosphorylation.
* CREB1 group induces expression of CCND1.
* NFYB induces expression of 112912663 [MHC2] group (112912663 [MHC2], 112912664 [MHC2], 112913647 [MHC2], 112913648 [MHC2], 112913861 [MHC2], 112913864 [MHC2], 112913867 [MHC2], 112913868 [MHC2], 112914136 [MHC2], 112914199 [MHC2]).
* The complex of SRF + ELK4 group (ELK4, ELK1, SPI1, ETS1, ETS2) induces expression of FOS, EGR1, FOSL1 and EGR2.
* TCF3 induces expression of POLB, LCK, BAX and CDKN2C.
* MYC induces expression of TERT.

## Genes
* FDPS (112918924): farnesyl pyrophosphate synthase isoform X1 [K00787; EC 2.5.1.1, 2.5.1.10]
* PIK3CD (112924665): phosphatidylinositol 4,5-bisphosphate 3-kinase catalytic subunit delta isoform [K00922; EC 2.7.1.153]
* PIK3CA (112926217): phosphatidylinositol 4,5-bisphosphate 3-kinase catalytic subunit alpha isoform [K00922; EC 2.7.1.153]
* PIK3CB (112934961): phosphatidylinositol 4,5-bisphosphate 3-kinase catalytic subunit beta isoform [K00922; EC 2.7.1.153]
* PTEN (112931976): phosphatidylinositol 3,4,5-trisphosphate 3-phosphatase and dual-specificity protein phosphatase PTEN isoform X1 [K01110; EC 3.1.3.16, 3.1.3.48, 3.1.3.67]
* MMP7 (112925905): matrilysin [K01397; EC 3.4.24.23]
* CDK4 (112922331): cyclin-dependent kinase 4 [K02089; EC 2.7.11.22]
* BAX (112931372): apoptosis regulator BAX isoform X1 [K02159]
* BUB3 (112928829): mitotic checkpoint protein BUB3 isoform X1 [K02180]
* CDK2 (112922404): cyclin-dependent kinase 2 isoform X1 [K02206; EC 2.7.11.22]
* CHEK1 (112920276): serine/threonine-protein kinase Chk1 [K02216; EC 2.7.11.1]
* POLB (112916158): DNA polymerase beta [K02330; EC 2.7.7.7, 4.2.99.-]
* ESPL1 (112921175): separin [K02365; EC 3.4.22.49]
* 112911081: mitotic spindle assembly checkpoint protein MAD2A [K02537]
* NFKB1 (112908352): nuclear factor NF-kappa-B p105 subunit isoform X1 [K02580]
* PIK3R2 (112913170): phosphatidylinositol 3-kinase regulatory subunit beta [K02649]
* PIK3R3 (112914774): phosphatidylinositol 3-kinase regulatory subunit gamma isoform X1 [K02649]
* PIK3R1 (112935820): phosphatidylinositol 3-kinase regulatory subunit alpha isoform X1 [K02649]
* ETS1 (112920262): C-ets-1 [K02678]
* HRAS (112914428): GTPase HRas isoform X1 [K02833]
* TBPL1 (112919452): TATA box-binding protein-like protein 1 [K03120]
* TBPL2 (112921404): TATA box-binding protein-like protein 2 [K03120]
* TBP (112925203): TATA-box-binding protein isoform X1 [K03120]
* TNF (112913803): tumor necrosis factor [K03156]
* TNFRSF1A (112917515): tumor necrosis factor receptor superfamily member 1A [K03158]
* LTBR (112917362): lymphotoxin beta receptor TNFR superfamily member 3 [K03159]
* CD40 (112931927): tumor necrosis factor receptor superfamily member 5 isoform X1 [K03160]
* ANAPC1 (112916635): anaphase-promoting complex subunit 1 [K03348]
* ANAPC2 (112911423): anaphase-promoting complex subunit 2 [K03349]
* CDC27 (112920690): cell division cycle protein 27 homolog isoform X1 [K03350]
* ANAPC4 (112918997): anaphase-promoting complex subunit 4 isoform X1 [K03351]
* ANAPC5 (112935185): anaphase-promoting complex subunit 5 [K03352]
* CDC16 (112927439): cell division cycle protein 16 homolog isoform X1 [K03353]
* ANAPC7 (112935182): anaphase-promoting complex subunit 7 isoform X1 [K03354]
* CDC23 (112921959): cell division cycle protein 23 homolog isoform X1 [K03355]
* ANAPC10 (112934689): anaphase-promoting complex subunit 10 isoform X1 [K03357]
* ANAPC11 (112920901): anaphase-promoting complex subunit 11 isoform X1 [K03358]
* CDC26 (112923073): anaphase-promoting complex subunit CDC26 isoform X1 [K03359]
* CDC20 (112914971): cell division cycle protein 20 homolog [K03363]
* PRKACA (112908063): cAMP-dependent protein kinase catalytic subunit alpha [K04345; EC 2.7.11.11]
* PRKACB (112924478): cAMP-dependent protein kinase catalytic subunit beta isoform X1 [K04345; EC 2.7.11.11]
* PPP3CA (112908364): serine/threonine-protein phosphatase 2B catalytic subunit alpha isoform isoform X1 [K04348; EC 3.1.3.16]
* PPP3CB (112924308): serine/threonine-protein phosphatase 2B catalytic subunit beta isoform isoform X1 [K04348; EC 3.1.3.16]
* PPP3CC (112926818): serine/threonine-protein phosphatase 2B catalytic subunit gamma isoform isoform X1 [K04348; EC 3.1.3.16]
* MAP2K2 (112935545): dual specificity mitogen-activated protein kinase kinase 2 [K04369; EC 2.7.12.2]
* MAPK1 (112907501): mitogen-activated protein kinase 1 [K04371; EC 2.7.11.24]
* MAPK3 (112929340): mitogen-activated protein kinase 3 [K04371; EC 2.7.11.24]
* ATF4 (112934037): cyclic AMP-dependent transcription factor ATF-4 [K04374]
* ELK1 (112907276): ETS domain-containing protein Elk-1 [K04375]
* ELK4 (112914375): ETS domain-containing protein Elk-4 [K04376]
* MYC (112915979): myc proto-oncogene protein [K04377]
* SRF (112914008): serum response factor [K04378]
* FOS (112927292): proto-oncogene c-Fos [K04379]
* IL1R1 (112915144): interleukin-1 receptor type 1 isoform X1 [K04386]
* IL1R2 (112915145): interleukin-1 receptor type 2 [K04387]
* TGFBR2 (112921591): TGF-beta receptor type-2 [K04388; EC 2.7.11.30]
* MAP3K1 (112935233): mitogen-activated protein kinase kinase kinase 1 [K04416; EC 2.7.11.25]
* MAP3K3 (112920702): mitogen-activated protein kinase kinase kinase 3 [K04421; EC 2.7.11.25]
* MAP2K4 (112924907): dual specificity mitogen-activated protein kinase kinase 4 [K04430; EC 2.7.12.2]
* MAPK9 (112911881): mitogen-activated protein kinase 9 isoform X1 [K04440; EC 2.7.11.24]
* MAPK8 (112913098): mitogen-activated protein kinase 8 isoform X1 [K04440; EC 2.7.11.24]
* MAPK10 (112919676): mitogen-activated protein kinase 10 isoform X1 [K04440; EC 2.7.11.24]
* NFATC1 (112919341): nuclear factor of activated T-cells, cytoplasmic 1 isoform X1 [K04446]
* JUN (112926091): LOW QUALITY PROTEIN: transcription factor AP-1 [K04448]
* ATF2 (112916383): cyclic AMP-dependent transcription factor ATF-2 isoform X1 [K04450]
* TP53 (112924853): cellular tumor antigen p53 [K04451]
* AKT3 (112923528): RAC-gamma serine/threonine-protein kinase isoform X1 [K04456; EC 2.7.11.1]
* AKT2 (112928376): RAC-beta serine/threonine-protein kinase [K04456; EC 2.7.11.1]
* AKT1 (112930303): RAC-alpha serine/threonine-protein kinase isoform X1 [K04456; EC 2.7.11.1]
* MAP3K14 (112910639): mitogen-activated protein kinase kinase kinase 14 [K04466; EC 2.7.11.25]
* CHUK (112914804): inhibitor of nuclear factor kappa-B kinase subunit alpha isoform X1 [K04467; EC 2.7.11.10]
* NFKB2 (112915414): LOW QUALITY PROTEIN: nuclear factor NF-kappa-B p100 subunit [K04469]
* CREBBP (112923265): CREB-binding protein isoform X1 [K04498; EC 2.3.1.48]
* EP300 (112934069): histone acetyltransferase p300 isoform X1 [K04498; EC 2.3.1.48]
* SMAD2 (112918856): mothers against decapentaplegic homolog 2 isoform X1 [K04500]
* SMAD4 (112919269): mothers against decapentaplegic homolog 4 isoform X1 [K04501]
* FOSL1 (112924239): fos-like antigen 1 [K04502]
* CCND1 (112924157): G1/S-specific cyclin-D1 [K04503]
* BCL2L1 (112909902): bcl-2-like protein 1 [K04570]
* TGFBR1 (112930794): TGF-beta receptor type-1 [K04674; EC 2.7.11.30]
* CDKN2B (112911637): cyclin-dependent kinase 4 inhibitor B [K04685]
* XIAP (112934433): E3 ubiquitin-protein ligase XIAP [K04725; EC 2.3.2.27]
* ATM (112925961): serine-protein kinase ATM [K04728; EC 2.7.11.1]
* NFKBIA (112935347): NF-kappa-B inhibitor alpha [K04734]
* RELA (112924254): transcription factor p65 isoform X1 [K04735]
* IL2RA (112933655): interleukin-2 receptor subunit alpha [K05068]
* IL2RB (112929101): interleukin-2 receptor subunit beta [K05069]
* IL2RG (112907637): cytokine receptor common subunit gamma [K05070]
* IL15RA (112907422): interleukin-15 receptor subunit alpha [K05074]
* TNFRSF13C (112934027): tumor necrosis factor receptor superfamily member 13C [K05151]
* IL6 (112915865): interleukin-6 [K05405]
* CSF2 (112917041): granulocyte-macrophage colony-stimulating factor [K05427]
* IL2 (112933619): interleukin-2 [K05429]
* IL15 (112934931): interleukin 15 [K05433]
* LTA (112913802): lymphotoxin-alpha [K05468]
* ITGAL (112929237): integrin alpha-L isoform X1 [K05718]
* TSPO2 (112914156): translocator protein 2 [K05770]
* TSPO (112934052): translocator protein [K05770]
* LCK (112931744): tyrosine-protein kinase Lck [K05856; EC 2.7.10.2]
* VDAC1 (112917061): voltage-dependent anion-selective channel protein 1 isoform X1 [K05862]
* SLC25A6 (112908953): ADP/ATP translocase 3 [K05863]
* SLC25A5 (112910590): ADP/ATP translocase 2 [K05863]
* SLC25A31 (112931611): ADP/ATP translocase 4 [K05863]
* SLC25A4 (112934741): ADP/ATP translocase 1 [K05863]
* CREB1 (112922611): cyclic AMP-responsive element-binding protein 1 isoform X1 [K05870]
* KAT2A (112910743): histone acetyltransferase KAT2A isoform X1 [K06062; EC 2.3.1.48]
* KAT2B (112925639): histone acetyltransferase KAT2B [K06062; EC 2.3.1.48]
* PPP3R2 (112930770): calcineurin subunit B type 2 [K06268]
* PPP3R1 (112934379): calcineurin subunit B type 1 [K06268]
* TLN2 (112922522): talin-2 isoform X1 [K06271]
* TLN1 (112930840): talin-1 isoform X1 [K06271]
* CD3D (112920226): T-cell surface glycoprotein CD3 delta chain isoform X1 [K06450]
* CD3E (112920227): T-cell surface glycoprotein CD3 epsilon chain [K06451]
* CD3G (112920225): T-cell surface glycoprotein CD3 gamma chain [K06452]
* CD4 (112917336): T-cell surface glycoprotein CD4 [K06454]
* ITGB2 (112909536): integrin beta-2 isoform X1 [K06464]
* ICAM1 (112909640): intercellular adhesion molecule 1 isoform X1 [K06490]
* RB1 (112933932): retinoblastoma-associated protein [K06618]
* E2F3 (112920427): transcription factor E2F3 [K06620]
* CDKN2A (112911644): cyclin-dependent kinase inhibitor 2A isoform X1 [K06621]
* CDKN2C (112914731): cyclin-dependent kinase 4 inhibitor C [K06622]
* CDKN1A (112913942): cyclin-dependent kinase inhibitor 1 [K06625]
* CCNE1 (112928464): G1/S-specific cyclin-E1 [K06626]
* CCNE2 (112931227): G1/S-specific cyclin-E2 isoform X1 [K06626]
* CCNA1 (112918679): cyclin-A1 isoform X1 [K06627]
* CCNA2 (112933633): cyclin-A2 [K06627]
* PTTG1 (112928636): securin [K06635]
* BUB1B (112919939): mitotic checkpoint serine/threonine-protein kinase BUB1 beta [K06637; EC 2.7.11.1]
* ATR (112934959): serine/threonine-protein kinase ATR isoform X1 [K06640; EC 2.7.11.1]
* CHEK2 (112906959): serine/threonine-protein kinase Chk2 isoform X1 [K06641; EC 2.7.11.1]
* MAD1L1 (112929302): mitotic spindle assembly checkpoint protein MAD1 isoform X1 [K06679]
* NRP1 (112921567): neuropilin-1 isoform X1 [K06724]
* 112912180: HLA class I histocompatibility antigen, A-11 alpha chain-like isoform X1 [K06751]
* 112913580: DLA class I histocompatibility antigen, A9/A9 alpha chain-like [K06751]
* 112913584: DLA class I histocompatibility antigen, A9/A9 alpha chain-like [K06751]
* 112913586: DLA class I histocompatibility antigen, A9/A9 alpha chain-like isoform X1 [K06751]
* 112913727: DLA class I histocompatibility antigen, A9/A9 alpha chain [K06751]
* 112912663: HLA class II histocompatibility antigen, DQ alpha 2 chain-like [K06752]
* 112912664: SLA class II histocompatibility antigen, DQ haplotype C beta chain-like [K06752]
* 112913647: HLA class II histocompatibility antigen, DR alpha chain [K06752]
* 112913648: DLA class II histocompatibility antigen, DR-1 beta chain [K06752]
* 112913861: SLA class II histocompatibility antigen, DQ haplotype C beta chain-like [K06752]
* 112913864: HLA class II histocompatibility antigen, DO beta chain-like [K06752]
* 112913867: HLA class II histocompatibility antigen, DM beta chain [K06752]
* 112913868: HLA class II histocompatibility antigen, DM alpha chain isoform X1 [K06752]
* 112914136: LOW QUALITY PROTEIN: RLA class II histocompatibility antigen, DP alpha-1 chain-like [K06752]
* 112914199: HLA class II histocompatibility antigen, DO alpha chain [K06752]
* IKBKB (112916156): inhibitor of nuclear factor kappa-B kinase subunit beta isoform X1 [K07209; EC 2.7.11.10]
* IKBKG (112911512): NF-kappa-B essential modulator isoform X1 [K07210]
* SLC2A1 (112908208): MFS transporter, SP family, solute carrier family 2 (facilitated glucose transporter), member 1 [K07299]
* KRAS (112917213): GTPase KRas isoform X1 [K07827]
* NRAS (112916766): GTPase NRas [K07828]
* 112920146: GTP-binding nuclear protein Ran-like [K07936]
* RAN (112933832): GTP-binding nuclear protein Ran [K07936]
* ADCY1 (112911455): adenylate cyclase type 1 [K08041; EC 4.6.1.1]
* ADCY2 (112934273): adenylate cyclase type 2 [K08042; EC 4.6.1.1]
* ADCY3 (112908545): adenylate cyclase type 3 [K08043; EC 4.6.1.1]
* ADCY4 (112926558): adenylate cyclase type 4 isoform X1 [K08044; EC 4.6.1.1]
* ADCY5 (112913504): adenylate cyclase type 5 [K08045; EC 4.6.1.1]
* ADCY6 (112921089): adenylate cyclase type 6 [K08046; EC 4.6.1.1]
* ADCY7 (112929565): adenylate cyclase type 7 [K08047; EC 4.6.1.1]
* ADCY8 (112915982): adenylate cyclase type 8 isoform X1 [K08048; EC 4.6.1.1]
* ADCY9 (112923266): adenylate cyclase type 9 [K08049; EC 4.6.1.1]
* CANX (112932480): calnexin [K08054]
* B2M (112920024): beta-2-microglobulin [K08055]
* CALR (112908141): calreticulin [K08057]
* NFYB (112930677): nuclear transcription Y subunit beta [K08065]
* TRRAP (112909996): transformation/transcription domain-associated protein isoform X1 [K08874]
* CREB5 (112915694): cyclic AMP-responsive element-binding protein 5 [K09047]
* CREB3L2 (112908881): cyclic AMP-responsive element-binding protein 3-like protein 2 [K09048]
* CREB3L4 (112918871): cyclic AMP-responsive element-binding protein 3-like protein 4 isoform X1 [K09048]
* CREB3L1 (112924095): cyclic AMP-responsive element-binding protein 3-like protein 1 [K09048]
* CREB3 (112930843): cyclic AMP-responsive element-binding protein 3 isoform X1 [K09048]
* CREB3L3 (112935546): cyclic AMP-responsive element-binding protein 3-like protein 3 [K09048]
* ATF6B (112913633): cyclic AMP-dependent transcription factor ATF-6 beta isoform X1 [K09049]
* TCF3 (112935526): transcription factor E2-alpha [K09063]
* EGR1 (112921965): early growth response protein 1 [K09203]
* RELB (112931324): transcription factor RelB [K09253]
* MSX1 (112919710): homeobox protein MSX [K09341]
* MSX2 (112928502): homeobox protein MSX [K09341]
* E2F2 (112930133): transcription factor E2F2 [K09389]
* SPI1 (112924068): transcription factor PU.1 [K09438]
* CCND2 (112917379): G1/S-specific cyclin-D2 [K10151]
* CCND3 (112913983): G1/S-specific cyclin-D3 isoform X1 [K10152]
* TERT (112935454): telomerase reverse transcriptase [K11126; EC 2.7.7.49]
* JAK1 (112907887): tyrosine-protein kinase JAK1 [K11217; EC 2.7.10.2]
* JAK3 (112913173): LOW QUALITY PROTEIN: tyrosine-protein kinase JAK3 [K11218; EC 2.7.10.2]
* 112910775: signal transducer and activator of transcription 5A [K11223]
* STAT5B (112910740): signal transducer and activator of transcription 5B [K11224]
* KAT5 (112924252): histone acetyltransferase KAT5 isoform X1 [K11304; EC 2.3.1.48]
* DLG1 (112913543): disks large homolog 1 isoform X1 [K12076]
* ANAPC13 (112932498): anaphase-promoting complex subunit 13 [K12456]
* EGR2 (112931060): E3 SUMO-protein ligase EGR2 isoform X1 [K12496]
* TGFB1 (112928349): transforming growth factor beta-1 isoform X1 [K13375]
* TGFB2 (112914338): transforming growth factor beta-2 isoform X1 [K13376]
* TGFB3 (112927298): transforming growth factor beta-3 [K13377]
* XPO1 (112915280): exportin-1 isoform X1 [K14290]
* VDAC2 (112927770): voltage-dependent anion-selective channel protein 2 [K15040]
* VDAC3 (112916160): voltage-dependent anion-selective channel protein 3 isoform X1 [K15041]
* 112929965: LOW QUALITY PROTEIN: voltage-dependent anion-selective channel protein 3-like [K15041]
* RANBP3 (112911839): Ran-binding protein 3 [K15304]
* VAC14 (112929496): vacuole morphology and inheritance protein 14 [K15305]
* RANBP1 (112907466): Ran-binding protein 1 [K15306]
* GPS2 (112924826): G protein pathway suppressor 2 [K15307]
* ZFP36 (112928392): tristetraprolin [K15308]
* CRTC1 (112913076): CREB-regulated transcription coactivator 1 [K15309]
* CRTC2 (112918870): CREB-regulated transcription coactivator 2 [K16333]
* CRTC3 (112922908): CREB-regulated transcription coactivator 3 [K16334]
* NFATC2 (112931886): LOW QUALITY PROTEIN: nuclear factor of activated T-cells, cytoplasmic 2 [K17332]
* NFATC3 (112929448): nuclear factor of activated T-cells, cytoplasmic 3 isoform X1 [K17333]
* NFATC4 (112926560): nuclear factor of activated T-cells, cytoplasmic 4 isoform X1 [K17334]
* E2F1 (112928157): transcription factor E2F1 [K17454]
* CCNB2 (112917134): G2/mitotic-specific cyclin-B2 [K21770]
* ETS2 (112910955): C-ets-2 [K21932]
* SMAD3 (112929830): mothers against decapentaplegic homolog 3 [K23605]
* ANAPC15 (112928693): anaphase-promoting complex subunit 15 isoform X1 [K25228]
* ANAPC16 (112924134): anaphase-promoting complex subunit 16 isoform X1 [K25229]

Name of this pathway: Human T-cell leukemia virus 1 infection - Vulpes vulpes (red fox)
KEGG pathway vvp05166
Class: Human Diseases > Infectious disease: viral
